Tyrosine, Tryptophan, and Phenylalanine Metabolism in Streptomyces thermoautotrophicus UBT1
Subsystem of EMBL GEMs Streptomyces thermoautotrophicus UBT1, a genome-scale metabolic model of Streptomyces thermoautotrophicus UBT1. It holds 20 reactions and 25 genes.
The model file names no subsystems; reactions are grouped by the subsystem or pathway that their identifiers have in BiGG, VMH, KEGG or MetaCyc, so a group may be only a fragment of its pathway.

reaction | equation | compartment | EC | gene rule | PMID
3-deoxy-D-arabino-heptulosonate 7-phosphate synthetase | D-Erythrose 4-phosphate + H2O + Phosphoenolpyruvate -> 2-Dehydro-3-deoxy-D-arabino-heptonate 7-phosphate + Phosphate | cytosol | 2.5.1.54 | WP_066887988.1 or WP_066888246.1 or WP_066888254.1 | -
3-dehydroquinate synthase | 2-Dehydro-3-deoxy-D-arabino-heptonate 7-phosphate -> 3-Dehydroquinate + Phosphate | cytosol | 4.2.3.4 | WP_067069319.1 or WP_079046072.1 | -
3-dehydroquinate dehydratase, irreversible | 3-Dehydroquinate -> 3-Dehydroshikimate + H2O | cytosol | 4.2.1.10 | WP_066886397.1 | -
Shikimate dehydrogenase | 3-Dehydroshikimate + H+ + NADPH <-> NADP+ + Shikimate | cytosol | 1.1.1.282 | WP_066886330.1 | -
Shikimate kinase | ATP + Shikimate -> ADP + H+ + Shikimate 5-phosphate | cytosol | 2.7.1.71 | WP_067068438.1 or WP_079101939.1 | -
3-phosphoshikimate 1-carboxyvinyltransferase | Phosphoenolpyruvate + Shikimate 5-phosphate <-> 5-O-(1-Carboxyvinyl)-3-phosphoshikimate + Phosphate | cytosol | 2.5.1.19 | WP_066884715.1 or WP_067068349.1 | -
Chorismate synthase | 5-O-(1-Carboxyvinyl)-3-phosphoshikimate -> Chorismate + Phosphate | cytosol | 4.2.3.5 | WP_066886391.1 | -
Anthranilate synthase | Chorismate + L-Glutamine -> Anthranilate + L-Glutamate + H+ + Pyruvate | cytosol | 4.1.3.27 | WP_066887362.1 or WP_067069443.1 | -
Anthranilate phosphoribosyltransferase | Anthranilate + 5-Phospho-alpha-D-ribose 1-diphosphate -> Diphosphate + N-(5-Phospho-D-ribosyl)anthranilate | cytosol | 2.4.2.18 | WP_067070805.1 | -
Phosphoribosylanthranilate isomerase (irreversible) | N-(5-Phospho-D-ribosyl)anthranilate -> 1-(2-Carboxyphenylamino)-1-deoxy-D-ribulose 5-phosphate | cytosol | 5.3.1.24 | WP_066885821.1 | -
Indole-3-glycerol-phosphate synthase | 1-(2-Carboxyphenylamino)-1-deoxy-D-ribulose 5-phosphate + H+ -> C'-(3-Indolyl)-glycerol 3-phosphate + CO2 + H2O | cytosol | 4.1.1.48 | WP_067069438.1 | -
Tryptophan synthase (indoleglycerol phosphate) | C'-(3-Indolyl)-glycerol 3-phosphate + L-Serine -> Glyceraldehyde 3-phosphate + H2O + L-Tryptophan | cytosol | 4.2.1.20 | WP_079045999.1 and WP_079046000.1 | -
Tryptophan synthase (indoleglycerol phosphate) | C'-(3-Indolyl)-glycerol 3-phosphate -> Glyceraldehyde 3-phosphate + Indole | cytosol | 4.2.1.20 | WP_079045999.1 and WP_079046000.1 | -
Tryptophan synthase (indole) | Indole + L-Serine -> H2O + L-Tryptophan | cytosol | 4.2.1.20 | WP_066887324.1 or (WP_079045999.1 and WP_079046000.1) | -
Phenylalanine transaminase | 2-Oxoglutarate + L-Phenylalanine <-> L-Glutamate + Phenylpyruvate | cytosol | 2.6.1.9 | WP_066884273.1 or WP_079046284.1 or WP_079046335.1 | -
Tyrosine transaminase | 2-Oxoglutarate + L-Tyrosine <-> 3-(4-Hydroxyphenyl)pyruvate + L-Glutamate | cytosol | 2.6.1.1, 2.6.1.5, 2.6.1.57 | WP_066884273.1 or WP_079046284.1 | -
Indolepyruvate ferredoxin oxidoreductase (phenylpyvurate) | CoA + Phenylpyruvate + Ferredoxin (oxidized form 4:2) <-> CO2 + H+ + Phenylacetyl-CoA + Ferredoxin (reduced form 4:2) | cytosol | - | - | -
Chorismate mutase | Chorismate -> Prephenate | cytosol | 5.4.99.5 | WP_066886689.1 | -
Prephenate dehydrogenase | NAD+ + Prephenate -> 3-(4-Hydroxyphenyl)pyruvate + CO2 + NADH | cytosol | 1.3.1.12 | WP_067068349.1 | -
Prephenate dehydratase | H+ + Prephenate -> CO2 + H2O + Phenylpyruvate | cytosol | 4.2.1.91 | WP_067071607.1 | -

Genes: WP_067070805.1, WP_066887362.1, WP_067069443.1, WP_066886689.1, WP_066886391.1, WP_066887988.1, WP_066888246.1, WP_066888254.1, WP_067069319.1, WP_079046072.1, WP_066886397.1, WP_067069438.1, WP_066884273.1, WP_079046284.1, WP_079046335.1, WP_067068349.1, WP_067071607.1, WP_066885821.1, WP_066884715.1, WP_066886330.1, WP_067068438.1, WP_079101939.1, WP_079045999.1, WP_079046000.1, WP_066887324.1